DNA replication in Chitinophaga niabensis

Class: Genetic information processing. Proteins placed by automatic annotation (unreviewed entries).

Member: ribonucleoside-diphosphate reductase (EC 1.17.4.1). Genes: SAMN04488055_5794 (A0A1N6KGB4), SAMN04488055_5793 (A0A1N6KGE1)
  a 2'-deoxyribonucleoside 5'-diphosphate + [thioredoxin]-disulfide + H2O = a ribonucleoside 5'-diphosphate + [thioredoxin]-dithiol [RHEA:23252]
